Organism: Halopelagius longus. Proteins placed by automatic annotation (unreviewed entries).

Sub-pathway: (S)-dihydroorotate from bicarbonate
Step 1 of 3: carbamoyl-phosphate synthase (glutamine-hydrolyzing) (EC 6.3.5.5); glutaminase (EC 3.5.1.2). Genes: carA (DWB78_13090, A0A1H0YNP9)
  hydrogencarbonate + L-glutamine + 2 ATP + H2O = carbamoyl phosphate + L-glutamate + 2 ADP + phosphate + 2 H(+) [RHEA:18633]
  L-glutamine + H2O = L-glutamate + NH4(+) [RHEA:15889]
Step 1 of 3: carbamoyl-phosphate synthase (glutamine-hydrolyzing) (EC 6.3.5.5); carbamoyl-phosphate synthase (ammonia) (EC 6.3.4.16). Genes: carB (DWB78_12020, A0A1H0YAF5)
  hydrogencarbonate + L-glutamine + 2 ATP + H2O = carbamoyl phosphate + L-glutamate + 2 ADP + phosphate + 2 H(+) [RHEA:18633]
  hydrogencarbonate + NH4(+) + 2 ATP = carbamoyl phosphate + 2 ADP + phosphate + 2 H(+) [RHEA:18029]
Step 2 of 3: aspartate carbamoyltransferase (EC 2.1.3.2). Genes: pyrB (DWB78_01575, A0A1H1ATX8)
  carbamoyl phosphate + L-aspartate = N-carbamoyl-L-aspartate + phosphate + H(+) [RHEA:20013]
Step 3 of 3: dihydroorotase (EC 3.5.2.3). Genes: pyrC (DWB78_09905, A0A1H0XQ33)
  (S)-dihydroorotate + H2O = N-carbamoyl-L-aspartate + H(+) [RHEA:24296]

Sub-pathway: orotate from (S)-dihydroorotate (quinone route)
Step 1 of 1: dihydroorotate dehydrogenase (quinone) (EC 1.3.5.2). Genes: pyrD (DWB78_09470, A0A1H1EY07)
  (S)-dihydroorotate + a quinone = orotate + a quinol [RHEA:30187]

Sub-pathway: UMP from orotate
Step 1 of 2: orotate phosphoribosyltransferase (EC 2.4.2.10). Genes: pyrE (DWB78_07450, A0A1H1E2K6)
  orotidine 5'-phosphate + diphosphate = orotate + 5-phospho-alpha-D-ribose 1-diphosphate [RHEA:10380]
Step 2 of 2: orotidine-5'-phosphate decarboxylase (EC 4.1.1.23). Genes: pyrF (DWB78_12530, A0A1H0YGT3)
  orotidine 5'-phosphate + H(+) = UMP + CO2 [RHEA:11596]

Pathway: UMP biosynthesis via de novo pathway (pyrimidine metabolism) in Halopelagius longus.
